# Multi-process regulation > Programmed Cell Death (PCD) system > PCD suppressor (BI-1)

Organism: Brassica rapa
Source: MapMan bin assignment (PLAZA 5.0)

Genes assigned to this bin (2):
- BraA02t08100Z
- BraA09t37889Z

Identifier: 27.2.3
Parent bin: Multi-process regulation > Programmed Cell Death (PCD) system
